Peptidoglycan biosynthesis - Marixanthomonas sp. SCSIO 43207
KEGG pathway marx00550
Organism: Marixanthomonas sp. SCSIO 43207 (Prokaryotes > Bacteria > Bacteroidota > Marixanthomonas)
Projected from a reference pathway through KEGG orthologs, so not all of it need apply to this organism.
Class: Metabolism > Glycan biosynthesis and metabolism

Peptidoglycan is a macromolecule made of long aminosugar strands cross-linked by short peptides. It forms the cell wall in bacteria surrounding the cytoplasmic membrane. The glycan strands are typically comprised of repeating N-acetylglucosamine (GlcNAc) and N-acetylmuramic acid (MurNAc) disaccharides. Each MurNAc is linked to a peptide of three to five amino acid residues. Disaccharide subunits are first assembled on the cytoplasmic side of the bacterial membrane on a polyisoprenoid anchor (lipid I and II). Polymerization of disaccharide subunits by transglycosylases and cross-linking of glycan strands by transpeptidases occur on the other side of the membrane. Bacterial cell wall biosynthesis inhibitors form a major class of antibiotics.

Reactions:
- UDP-N-acetyl-alpha-D-glucosamine => UDP-N-acetyl-3-(1-carboxyvinyl)-D-glucosamine. Phosphoenolpyruvate + UDP-N-acetyl-alpha-D-glucosamine <=> UDP-N-acetyl-3-(1-carboxyvinyl)-D-glucosamine + Orthophosphate (R00660, EC 2.5.1.7). Catalysed by UDP-N-acetylglucosamine 1-carboxyvinyltransferase: murA (INR76_12075).
- UDP-N-acetyl-3-(1-carboxyvinyl)-D-glucosamine => UDP-N-acetylmuramate. UDP-N-acetylmuramate + NAD+ <=> UDP-N-acetyl-3-(1-carboxyvinyl)-D-glucosamine + NADH + H+ (R03191, EC 1.3.1.98). Catalysed by UDP-N-acetylmuramate dehydrogenase: murB (INR76_01090).
- UDP-N-acetylmuramate => UDP-N-acetylmuramoyl-L-alanine. ATP + UDP-N-acetylmuramate + L-Alanine <=> ADP + Orthophosphate + UDP-N-acetylmuramoyl-L-alanine (R03193, EC 6.3.2.8). Catalysed by UDP-N-acetylmuramate--alanine ligase: INR76_01570.
- UDP-N-acetylmuramoyl-L-alanine => UDP-N-acetylmuramoyl-L-alanyl-D-glutamate. ATP + UDP-N-acetylmuramoyl-L-alanine + D-Glutamate <=> ADP + Orthophosphate + UDP-N-acetylmuramoyl-L-alanyl-D-glutamate (R02783, EC 6.3.2.9). Catalysed by UDP-N-acetylmuramoylalanine--D-glutamate ligase: murD (INR76_01585).
- UDP-N-acetylmuramoyl-L-alanyl-gamma-D-glutamyl-L-lysine + D-Alanyl-D-alanine => UDPMurNAc(oyl-L-Ala-D-gamma-Glu-L-Lys-D-Ala-D-Ala). ATP + UDP-N-acetylmuramoyl-L-alanyl-gamma-D-glutamyl-L-lysine + D-Alanyl-D-alanine <=> ADP + Orthophosphate + UDPMurNAc(oyl-L-Ala-D-gamma-Glu-L-Lys-D-Ala-D-Ala) (R04573, EC 6.3.2.10). Catalysed by UDP-N-acetylmuramoyl-tripeptide--D-alanyl-D-alanine ligase: murF (INR76_06920).
- UDPMurNAc(oyl-L-Ala-D-gamma-Glu-L-Lys-D-Ala-D-Ala) + di-trans,poly-cis-Undecaprenyl phosphate => MurAc(oyl-L-Ala-D-gamma-Glu-L-Lys-D-Ala-D-Ala)-diphospho-undecaprenol. UDPMurNAc(oyl-L-Ala-D-gamma-Glu-L-Lys-D-Ala-D-Ala) + di-trans,poly-cis-Undecaprenyl phosphate <=> UMP + MurAc(oyl-L-Ala-D-gamma-Glu-L-Lys-D-Ala-D-Ala)-diphospho-undecaprenol (R05629, EC 2.7.8.13). Catalysed by phospho-N-acetylmuramoyl-pentapeptide-transferase: INR76_01590.
- MurAc(oyl-L-Ala-D-gamma-Glu-L-Lys-D-Ala-D-Ala)-diphospho-undecaprenol => Undecaprenyl-diphospho-N-acetylmuramoyl-(N-acetylglucosamine)-L-alanyl-gamma-D-glutamyl-L-lysyl-D-alanyl-D-alanine. MurAc(oyl-L-Ala-D-gamma-Glu-L-Lys-D-Ala-D-Ala)-diphospho-undecaprenol + UDP-N-acetyl-alpha-D-glucosamine <=> Undecaprenyl-diphospho-N-acetylmuramoyl-(N-acetylglucosamine)-L-alanyl-gamma-D-glutamyl-L-lysyl-D-alanyl-D-alanine + UDP (R05662, EC 2.4.1.227). Catalysed by UDP-N-acetylglucosamine--N-acetylmuramyl-(pentapeptide) pyrophosphoryl-undecaprenol N-acetylglucosamine transferase: murG (INR76_01575).
- UDP-N-acetylmuramoyl-L-alanyl-D-glutamate => UDP-N-acetylmuramoyl-L-alanyl-gamma-D-glutamyl-meso-2,6-diaminopimelate. ATP + UDP-N-acetylmuramoyl-L-alanyl-D-glutamate + meso-2,6-Diaminoheptanedioate <=> ADP + Orthophosphate + UDP-N-acetylmuramoyl-L-alanyl-gamma-D-glutamyl-meso-2,6-diaminopimelate (R02788, EC 6.3.2.13). Catalysed by UDP-N-acetylmuramoyl-L-alanyl-D-glutamate--2,6-diaminopimelate ligase: INR76_01595.
- UDP-N-acetylmuramoyl-L-alanyl-gamma-D-glutamyl-meso-2,6-diaminopimelate + D-Alanyl-D-alanine => UDP-N-acetylmuramoyl-L-alanyl-D-glutamyl-6-carboxy-L-lysyl-D-alanyl-D-alanine. ATP + UDP-N-acetylmuramoyl-L-alanyl-gamma-D-glutamyl-meso-2,6-diaminopimelate + D-Alanyl-D-alanine <=> ADP + Orthophosphate + UDP-N-acetylmuramoyl-L-alanyl-D-glutamyl-6-carboxy-L-lysyl-D-alanyl-D-alanine (R04617, EC 6.3.2.10). Catalysed by UDP-N-acetylmuramoyl-tripeptide--D-alanyl-D-alanine ligase: murF.
- UDP-N-acetylmuramoyl-L-alanyl-D-glutamyl-6-carboxy-L-lysyl-D-alanyl-D-alanine + di-trans,poly-cis-Undecaprenyl phosphate => Undecaprenyl-diphospho-N-acetylmuramoyl-L-alanyl-D-glutamyl-meso-2,6-diaminopimeloyl-D-alanyl-D-alanine. UDP-N-acetylmuramoyl-L-alanyl-D-glutamyl-6-carboxy-L-lysyl-D-alanyl-D-alanine + di-trans,poly-cis-Undecaprenyl phosphate <=> UMP + Undecaprenyl-diphospho-N-acetylmuramoyl-L-alanyl-D-glutamyl-meso-2,6-diaminopimeloyl-D-alanyl-D-alanine (R05630, EC 2.7.8.13). Catalysed by phospho-N-acetylmuramoyl-pentapeptide-transferase: INR76_01590.
- Undecaprenyl-diphospho-N-acetylmuramoyl-L-alanyl-D-glutamyl-meso-2,6-diaminopimeloyl-D-alanyl-D-alanine => Undecaprenyl-diphospho-N-acetylmuramoyl-(N-acetylglucosamine)-L-alanyl-D-glutamyl-meso-2,6-diaminopimeloyl-D-alanyl-D-alanine. Undecaprenyl-diphospho-N-acetylmuramoyl-L-alanyl-D-glutamyl-meso-2,6-diaminopimeloyl-D-alanyl-D-alanine + UDP-N-acetyl-alpha-D-glucosamine <=> Undecaprenyl-diphospho-N-acetylmuramoyl-(N-acetylglucosamine)-L-alanyl-D-glutamyl-meso-2,6-diaminopimeloyl-D-alanyl-D-alanine + UDP (R05032, EC 2.4.1.227). Catalysed by UDP-N-acetylglucosamine--N-acetylmuramyl-(pentapeptide) pyrophosphoryl-undecaprenol N-acetylglucosamine transferase: murG.
- UDP-N-acetyl-3-(1-carboxyvinyl)-D-glucosamine => UDP-N-acetylmuramate. UDP-N-acetylmuramate + NADP+ <=> UDP-N-acetyl-3-(1-carboxyvinyl)-D-glucosamine + NADPH + H+ (R03192, EC 1.3.1.98). Catalysed by UDP-N-acetylmuramate dehydrogenase: murB.
- D-Alanine <=> D-Alanyl-D-alanine. ATP + 2 D-Alanine <=> ADP + Orthophosphate + D-Alanyl-D-alanine (R01150, EC 6.3.2.4). Catalysed by D-alanine-D-alanine ligase: INR76_01045.
- trans,trans-Farnesyl diphosphate => di-trans,poly-cis-Undecaprenyl diphosphate. trans,trans-Farnesyl diphosphate + 8 Isopentenyl diphosphate <=> di-trans,poly-cis-Undecaprenyl diphosphate + 8 Diphosphate (R06447, EC 2.5.1.31). Catalysed by undecaprenyl diphosphate synthase: INR76_02440.
- di-trans,poly-cis-Undecaprenyl diphosphate => di-trans,poly-cis-Undecaprenyl phosphate. di-trans,poly-cis-Undecaprenyl diphosphate + H2O <=> di-trans,poly-cis-Undecaprenyl phosphate + Orthophosphate (R05627, EC 3.6.1.27). Catalysed by undecaprenyl-diphosphatase: INR76_05135; undecaprenyl-diphosphatase: INR76_00465, INR76_01245.

Other genes on the map:
- mtgA (INR76_04270): monofunctional biosynthetic peptidoglycan transglycosylase [K03814; EC 2.4.99.28]
- INR76_03730: transglycosylase domain-containing protein [K05366; EC 2.4.99.28, 3.4.16.4]
- INR76_06905: transglycosylase domain-containing protein [K05366; EC 2.4.99.28, 3.4.16.4]
- INR76_01580: FtsW/RodA/SpoVE family cell cycle protein [K03588; EC 2.4.99.28]
- rodA (INR76_02305): rod shape-determining protein RodA [K05837; EC 2.4.99.28]
- mrdA (INR76_02300): penicillin-binding protein 2 [K05515; EC 3.4.16.4]
- INR76_01600: transpeptidase family protein [K03587; EC 3.4.16.4]
